Organism: Affinirhizobium rhizoryzae. Proteins placed by automatic annotation (unreviewed entries).

Sub-pathway: 5-phospho-alpha-D-ribose 1-diphosphate from D-ribose 5-phosphate (route I)
Step 1 of 1: ribose-phosphate diphosphokinase (EC 2.7.6.1). Genes: prs (GGQ72_000173, A0A7W6PPB1)
  D-ribose 5-phosphate + ATP = 5-phospho-alpha-D-ribose 1-diphosphate + AMP + H(+) [RHEA:15609]

Sub-pathway: 5-phospho-alpha-D-ribose 1-diphosphate from D-ribose 5-phosphate (route II)
Step 3 of 3: ribose 1,5-bisphosphate phosphokinase (EC 2.7.4.23). Genes: phnN (GGQ72_003639, A0A7W6PTE1)
  alpha-D-ribose 1,5-bisphosphate + ATP = 5-phospho-alpha-D-ribose 1-diphosphate + ADP [RHEA:20109]

Not placed at a step:
Member: phosphopentomutase (EC 5.4.2.7). Genes: deoB (GGQ72_002104, A0A7W6PPZ8)
  2-deoxy-alpha-D-ribose 1-phosphate = 2-deoxy-D-ribose 5-phosphate [RHEA:27658]
  alpha-D-ribose 1-phosphate = D-ribose 5-phosphate [RHEA:18793]

Pathway: 5-phospho-alpha-D-ribose 1-diphosphate biosynthesis (metabolic intermediate biosynthesis) in Affinirhizobium rhizoryzae.
